Pathway: Teichoic acid biosynthesis - Burkholderia territorii
KEGG pathway btei00552
Organism: Burkholderia territorii (Prokaryotes > Bacteria > Betaproteobacteria > Burkholderia)
Projected from a reference pathway through KEGG orthologs, so not all of it need apply to this organism.
Class: Metabolism > Glycan biosynthesis and metabolism

## Reactions
* di-trans,poly-cis-Undecaprenyl diphosphate => di-trans,poly-cis-Undecaprenyl phosphate. di-trans,poly-cis-Undecaprenyl diphosphate + H2O <=> di-trans,poly-cis-Undecaprenyl phosphate + Orthophosphate (R05627, EC 3.6.1.27). Catalysed by undecaprenyl-diphosphatase: WS51_14860, WS51_16930; undecaprenyl-diphosphatase: WS51_00090.
